Organism: Durio zibethinus
Source: MapMan bin assignment (PLAZA 5.0)

Genes assigned to this bin (1):
- Duzib093G0790

MapMan bin: DNA damage response > base excision repair (BER) > methyladenine-DNA glycosylase (MAG)
Identifier: 14.5.3
Parent bin: DNA damage response > base excision repair (BER)
